MapMan bin: Lipid metabolism > fatty acid biosynthesis > acetyl-CoA generation > plastidial pyruvate dehydrogenase complex
Species: Medicago truncatula
Database: MapMan bin assignment (PLAZA 5.0)
Identifier: 5.1.2.2
Parent bin: Lipid metabolism > fatty acid biosynthesis > acetyl-CoA generation
Child terms with annotated genes: Lipid metabolism > fatty acid biosynthesis > acetyl-CoA generation > plastidial pyruvate dehydrogenase complex > E1 pyruvate dehydrogenase subcomplex (2); Lipid metabolism > fatty acid biosynthesis > acetyl-CoA generation > plastidial pyruvate dehydrogenase complex > dihydrolipoamide acetyltransferase component E2 (2); Lipid metabolism > fatty acid biosynthesis > acetyl-CoA generation > plastidial pyruvate dehydrogenase complex > dihydrolipoamide dehydrogenase component E3 (2)

Lipid metabolism > fatty acid biosynthesis > acetyl-CoA generation > plastidial pyruvate dehydrogenase complex > E1 pyruvate dehydrogenase subcomplex (2):
- Medtr8g024310
- Medtr3g076630

Lipid metabolism > fatty acid biosynthesis > acetyl-CoA generation > plastidial pyruvate dehydrogenase complex > dihydrolipoamide acetyltransferase component E2 (2):
- Medtr1g096240
- Medtr1g111140

Lipid metabolism > fatty acid biosynthesis > acetyl-CoA generation > plastidial pyruvate dehydrogenase complex > dihydrolipoamide dehydrogenase component E3 (2):
Medtr2g034580, Medtr4g121880
